Adenosylcobalamin biosynthesis in Pararhodobacter aggregans

Class: Cofactor biosynthesis. Proteins placed by automatic annotation (unreviewed entries).

Sub-pathway: cob(II)yrinate a,c-diamide from precorrin-2 (aerobic route)
Step 9 of 10: hydrogenobyrinic acid a,c-diamide synthase (glutamine-hydrolyzing) (EC 6.3.5.9). Genes: cobB (DDE23_24245, A0A2T7UJR0)
  hydrogenobyrinate + 2 L-glutamine + 2 ATP + 2 H2O = hydrogenobyrinate a,c-diamide + 2 L-glutamate + 2 ADP + 2 phosphate + 2 H(+) [RHEA:12544]

Sub-pathway: adenosylcobalamin from cob(II)yrinate a,c-diamide
Step 2 of 7: corrinoid adenosyltransferase (EC 2.5.1.17). Genes: cobO (DDE23_24185, A0A2T7UJR1)
  2 cob(II)yrinate a,c diamide + reduced [electron-transfer flavoprotein] + 2 ATP = 2 adenosylcob(III)yrinate a,c-diamide + 2 triphosphate + oxidized [electron-transfer flavoprotein] + 3 H(+) [RHEA:11528]
  2 cob(II)alamin + reduced [electron-transfer flavoprotein] + 2 ATP = 2 adenosylcob(III)alamin + 2 triphosphate + oxidized [electron-transfer flavoprotein] + 3 H(+) [RHEA:28671]
Step 2 of 7: corrinoid adenosyltransferase (EC 2.5.1.17). Genes: DDE23_17535 (A0A2T7UP78)
  2 cob(II)alamin + reduced [electron-transfer flavoprotein] + 2 ATP = 2 adenosylcob(III)alamin + 2 triphosphate + oxidized [electron-transfer flavoprotein] + 3 H(+) [RHEA:28671]
  2 cob(II)yrinate a,c diamide + reduced [electron-transfer flavoprotein] + 2 ATP = 2 adenosylcob(III)yrinate a,c-diamide + 2 triphosphate + oxidized [electron-transfer flavoprotein] + 3 H(+) [RHEA:11528]
Step 5 of 7: adenosylcobinamide-phosphate guanylyltransferase (EC 2.7.7.62); adenosylcobinamide kinase (EC 2.7.1.156). Genes: DDE23_20690 (A0A2T7UM07)
  adenosylcob(III)inamide phosphate + GTP + H(+) = adenosylcob(III)inamide-GDP + diphosphate [RHEA:22712]
  adenosylcob(III)inamide + ATP = adenosylcob(III)inamide phosphate + ADP + H(+) [RHEA:15769]
  adenosylcob(III)inamide + GTP = adenosylcob(III)inamide phosphate + GDP + H(+) [RHEA:15765]
Step 7 of 7: adenosylcobinamide-GDP ribazoletransferase (EC 2.7.8.26). Genes: cobS (DDE23_20700, A0A2T7ULV4)
  alpha-ribazole 5'-phosphate + adenosylcob(III)inamide-GDP = adenosylcob(III)alamin 5'-phosphate + GMP + H(+) [RHEA:23560]
  alpha-ribazole + adenosylcob(III)inamide-GDP = adenosylcob(III)alamin + GMP + H(+) [RHEA:16049]

Not placed at a step:
Member: threonine-phosphate decarboxylase (EC 4.1.1.81). Genes: DDE23_14605 (A0A2T7UQF9)
  O-phospho-L-threonine + H(+) = (R)-1-aminopropan-2-yl phosphate + CO2 [RHEA:11492]
Other members. Genes: DDE23_24210 (A0A2T7UJR2), DDE23_24230 (A0A2T7UJR3), cobI (DDE23_24215, A0A2T7UJR4), DDE23_24225 (A0A2T7UJR6), cobJ (DDE23_24220, A0A2T7UJS1), cobM (DDE23_24240, A0A2T7UJS3), cobD (DDE23_14600, A0A2T7UQH1), cobQ (DDE23_07505, A0A2T7UT86)
